Tryptophan metabolism in Sorghum bicolor
Subsystem of Path2Models BMID000000141104, a genome-scale metabolic model of Sorghum bicolor. It holds 13 reactions and 19 genes.
The model assigns no subsystems; reactions are grouped by the KEGG pathway of their KEGG reaction, so a group may be only a fragment of its pathway. Arrows are two-way because the pipeline did not curate directions.

1. (S)-3-Hydroxybutanoyl-CoA hydro-lyase, EC 4.2.1.-, 4.2.1.116, 4.2.1.17, 4.2.1.55
   H2O + crotonoyl-CoA(4-) ⇌ (S)-3-hydroxybutanoyl-CoA(4-)  (intracellular)
   Genes: SORBI_04g010370 or SORBI_09g017970
   KEGG R03026

2. (S)-3-Hydroxybutanoyl-CoA:NAD+ oxidoreductase, EC 1.1.1.157, 1.1.1.211, 1.1.1.35
   H(+) + NADH(2-) + acetoacetyl-CoA(4-) ⇌ (S)-3-hydroxybutanoyl-CoA(4-) + NAD(+)  (intracellular)
   Genes: SORBI_04g010370 or SORBI_09g017970 or SORBI_03g037040
   KEGG R01975

3. 2-oxoadipate dehydrogenase complex, EC 1.2.1.52, 1.2.4.2, 1.8.1.4, 2.3.1.61
   CoA + 2-oxoadipate(2-) + NAD(+) ⇌ NADH(2-) + CO(2) + glutaryl-CoA(5-)  (intracellular)
   Genes: SORBI_06g013930 or SORBI_06g013940
   KEGG R01933

4. indole-3-pyruvate monooxygenase, EC 1.14.13.-, 1.14.13.168
   H(+) + 3-(indol-3-yl)pyruvate + dioxygen + NADPH ⇌ CO(2) + H2O + indole-3-acetate + NADP(+)  (intracellular)
   Genes: SORBI_03g033730 or SORBI_05g009430 or SORBI_06g001210 or SORBI_08g005370
   KEGG R10181

5. indole-3-acetaldehyde:oxygen oxidoreductase, EC 1.2.3.7
   H2O + dioxygen + indole-3-acetaldehyde ⇌ H(+) + hydrogen peroxide + indole-3-acetate  (intracellular)
   Genes: SORBI_01g005650
   KEGG R02681

6. Indole-3-acetaldehyde:NAD+ oxidoreductase, EC 1.2.1.3
   H2O + indole-3-acetaldehyde + NAD(+) ⇌ 2 H(+) + NADH(2-) + indole-3-acetate  (intracellular)
   Genes: SORBI_02g025790 or SORBI_04g033420 or SORBI_05g005470 or SORBI_08g004840
   KEGG R02678

7. 3-Indoleacetonitrile aminohydrolase, EC 3.5.5.1
   H(+) + indole-3-acetonitrile + 2 H2O ⇌ H(+) + NH4(+) + indole-3-acetate  (intracellular)
   Genes: SORBI_04g026930
   KEGG R03093

8. L-Tryptophan:oxygen oxidoreductase (deaminating), EC 1.4.3.2
   H2O + dioxygen + L-tryptophan zwitterion ⇌ NH4(+) + hydrogen peroxide + 3-(indol-3-yl)pyruvate  (intracellular)
   Genes: SORBI_03g004570 or SORBI_09g005070
   KEGG R00677

9. RXN-10139.c, EC 2.6.1.-, 2.6.1.99
   pyruvate + L-tryptophan zwitterion ⇌ 3-(indol-3-yl)pyruvate + L-alanine zwitterion  (intracellular)
   Genes: SORBI_03g004570 or SORBI_09g005070
   KEGG R10180

10. L-Tryptophan:2-oxoglutarate aminotransferase, EC 2.6.1.27
   2-oxoglutarate + L-tryptophan zwitterion ⇌ 3-(indol-3-yl)pyruvate + L-glutamate  (intracellular)
   Genes: SORBI_03g004570 or SORBI_09g005070
   KEGG R00684

11. 5-Hydroxyindoleacetaldehyde:NAD+ oxidoreductase, EC 1.2.1.3
   2 H(+) + NADH(2-) + (5-hydroxyindol-3-yl)acetate ⇌ (5-hydroxyindol-3-yl)acetaldehyde + H2O + NAD(+)  (intracellular)
   Genes: SORBI_02g025790 or SORBI_04g033420 or SORBI_05g005470 or SORBI_08g004840
   KEGG R04903

12. 5-hydroxyindoleacetaldehyde:oxygen oxidoreductase, EC 1.2.3.1
   H(+) + (5-hydroxyindol-3-yl)acetate + hydrogen peroxide ⇌ (5-hydroxyindol-3-yl)acetaldehyde + H2O + dioxygen  (intracellular)
   Genes: SORBI_02g025790 or SORBI_04g033420 or SORBI_05g005470 or SORBI_08g004840
   KEGG R04904

13. R02670, EC 1.11.1.21, 1.11.1.6
   2 H(+) + 2 hydrogen peroxide + 2 superoxide + Cinnavalininate ⇌ 2 3-hydroxyanthranilate + 4 dioxygen  (intracellular)
   Genes: SORBI_04g001130 or SORBI_10g030840
   KEGG R02670

Genes: SORBI_04g010370, SORBI_09g017970, SORBI_03g037040, SORBI_04g001130, SORBI_10g030840, SORBI_06g013930, SORBI_06g013940, SORBI_01g005650, SORBI_02g025790, SORBI_04g033420, SORBI_05g005470, SORBI_08g004840, SORBI_04g026930, SORBI_03g033730, SORBI_05g009430, SORBI_06g001210, SORBI_08g005370, SORBI_03g004570, SORBI_09g005070